Organism: Vaccinium macrocarpon
Source: MapMan bin assignment (PLAZA 5.0)

Genes assigned to this bin (2):
- vmacro05855
- vmacro16633

MapMan bin: Carbohydrate metabolism > oligosaccharide metabolism > raffinose synthase
Identifier: 3.4.2
Parent bin: Carbohydrate metabolism > oligosaccharide metabolism
